Organism: Salvia bowleyana
Source: MapMan bin assignment (PLAZA 5.0)

Protein kinase (3):
SalBow1G6457 SalBow4G1705 SalBow1G5477

Protein kinase (4):
SalBow2G1843, SalBow1G5696, SalBow6G3137, SalBow1G3873

Protein kinase (1):
SalBow5G5479

MapMan bin: Chromatin organisation > post-translational histone modification > histone phosphorylation
Identifier: 12.3.5
Parent bin: Chromatin organisation > post-translational histone modification
Child terms with annotated genes: Chromatin organisation > post-translational histone modification > histone phosphorylation > protein kinase (AURORA) (3); Chromatin organisation > post-translational histone modification > histone phosphorylation > protein kinase (MLK) (4); Chromatin organisation > post-translational histone modification > histone phosphorylation > protein kinase (Haspin) (1)
